A KEGG organism pathway
Organism: Paenilisteria newyorkensis (Prokaryotes > Bacteria > Bacilli > Paenilisteria)
Genes are placed on KEGG's reference pathway by orthology. The organism may not use every step.

## Genes
  OTR81_03205: FAD-dependent oxidoreductase [K03885; EC 1.6.5.9]
  OTR81_08110: NAD(P)/FAD-dependent oxidoreductase [K03885; EC 1.6.5.9]
  cyoE (OTR81_15140): heme o synthase [K02257; EC 2.5.1.141]
  OTR81_15145: heme A synthase [K02259; EC 1.17.99.9]
  qoxD (OTR81_05520): cytochrome aa3 quinol oxidase subunit IV [K02829; EC 7.1.1.5]
  qoxC (OTR81_05515): cytochrome aa3 quinol oxidase subunit III [K02828; EC 7.1.1.5]
  qoxB (OTR81_05510): cytochrome aa3 quinol oxidase subunit I [K02827; EC 7.1.1.5]
  qoxA (OTR81_05505): cytochrome aa3 quinol oxidase subunit II [K02826; EC 7.1.1.5]
  OTR81_06365: cytochrome ubiquinol oxidase subunit I [K00425; EC 7.1.1.7]
  cydB (OTR81_06370): cytochrome d ubiquinol oxidase subunit II [K00426; EC 7.1.1.7]
  atpA (OTR81_02360): F0F1 ATP synthase subunit alpha [K02111; EC 7.1.2.2, 7.2.2.1]
  atpD (OTR81_02350): F0F1 ATP synthase subunit beta [K02112; EC 7.1.2.2, 7.2.2.1]
  OTR81_02355: F0F1 ATP synthase subunit gamma [K02115]
  OTR81_02365: F0F1 ATP synthase subunit delta [K02113]
  OTR81_02345: F0F1 ATP synthase subunit epsilon [K02114]
  atpB (OTR81_02380): F0F1 ATP synthase subunit A [K02108]
  atpF (OTR81_02370): F0F1 ATP synthase subunit B [K02109]
  atpE (OTR81_02375): F0F1 ATP synthase subunit C [K02110]
  OTR81_12490: manganese-dependent inorganic pyrophosphatase [K15986; EC 3.6.1.1]
  ppaX (OTR81_02095): pyrophosphatase PpaX [K06019; EC 3.6.1.1]

## Compounds on the reference map, across all species
H2O; ATP; NAD+; NADH; Oxygen; ADP; Orthophosphate; Diphosphate; Succinate; H+; Fumarate; Triphosphate

This pathway is Oxidative phosphorylation - Paenilisteria newyorkensis.
KEGG pathway lnw00190
Class: Metabolism > Energy metabolism

## Modules complete in this genome
  Cytochrome aa3-600 menaquinol oxidase (M00416)
  F-type ATPase, prokaryotes and chloroplasts (M00157)
